Pathway: Other types of O-glycan biosynthesis - Caldicellulosiruptor obsidiansis
KEGG pathway cob00514
Organism: Caldicellulosiruptor obsidiansis (Prokaryotes > Bacteria > other Bacillota > Caldicellulosiruptor)
Projected from a reference pathway through KEGG orthologs, so not all of it need apply to this organism.
Class: Metabolism > Glycan biosynthesis and metabolism

O-linked glycosylation is the attachment of monosaccharides to the hydroxyl groups of amino acids, mostly serine and threonine, and is found in eukaryotes, archaea and bacteria. O-glycans exhibit diverse types of modifications where the innermost monosaccharide is N-acetylgalactosamine (map00512), mannose in mammals (map00515), and others (this map) including N-acetylglucosamine, fucose, glucose, galactose, mannose in yeast and arabinose in plants.

## Reactions
  Dolichyl phosphate D-mannose + [Protein]-L-serine <=> Dolichyl phosphate + G13027 (R07620, EC 2.4.1.109). Catalysed by dolichyl-phosphate-mannose-protein mannosyltransferase: COB47_1668.
